S-adenosyl-L-methionine cycle II

Organism: Zea mays Il14H
Source: MaizeGDB_E2P2_Il14H E2P2 pathway table (computationally predicted pathway/genome database)

Steps:
1. ATP + L-methionine + H2O => S-adenosyl-L-methionine + phosphate + diphosphate (EC 2.5.1.6; S-ADENMETSYN-RXN)
   enzyme: methionine adenosyltransferase, encoded by Zm00028ab133880, Zm00028ab340830, Zm00028ab349190, Zm00028ab364300, Zm00028ab429040
   follows step 4
2. S-adenosyl-L-methionine + a demethylated methyl acceptor => S-adenosyl-L-homocysteine + a methylated methyl acceptor + H+ (EC 2.1.1; RXN-7605)
   no enzyme is linked to this step in the database
3. S-adenosyl-L-homocysteine + H2O => L-homocysteine + adenosine (EC 3.3.1.1; ADENOSYLHOMOCYSTEINASE-RXN)
   enzyme: adenosylhomocysteinase, encoded by Zm00028ab092040, Zm00028ab175180
4. 5-methyltetrahydropteroyl tri-L-glutamate + L-homocysteine => tetrahydropteroyl tri-L-glutamate + L-methionine (EC 2.1.1.14; HOMOCYSMET-RXN)
   enzyme: 5-methyltetrahydropteroyltriglutamate--homocysteine S-methyltransferase, encoded by Zm00028ab032890, Zm00028ab053550, Zm00028ab224510

Genes (10): Zm00028ab133880, Zm00028ab340830, Zm00028ab349190, Zm00028ab364300, Zm00028ab429040, Zm00028ab092040, Zm00028ab175180, Zm00028ab032890, Zm00028ab053550, Zm00028ab224510

Identifier: PWY-5041
Synonyms: activated methyl cycle; SAM cycle
Pathway class: S-adenosyl-L-methionine Biosynthesis
Evidence in the reference record: computational

Summary (from the reference record of this pathway):
About 20% of methionine is used as a building block of proteins, and the rest of the methionine pool is converted to S-adenosyl-L-methionine (SAM) which is a methyl donor used for many cellular transmethylation reactions. Utilization of the methyl group of SAM is coupled by recycling of the homocysteinyl moiety and regeneration of methionine via the S-adenosyl-L-methionine cycle II (SAM cycle), also known as the activated methyl cycle. Within the SAM cycle, upon donating the methyl group, SAM is converted to S-adenosyl-L-homocysteine (SAH). SAH is then hydrolyzed to homocysteine by SAH hydrolase. The SAH hydrolase reaction is reversible and the equilibrium favors the synthesis of SAH not the hydrolysis of SAH. Thus removal of the hydrolysis products, homocysteine and adenosine, is critical to continual the SAM cycle, which is achieved by metabolizing homocysteine to methione via methione synthase. SAM is then regenerated from methionine to finish the cycle. The pathway is believed to occur universally in many organisms and is located in the cytosol[PMID 15024005]. The SAM cycle was shown to operate in young tea leaves where caffeine biosynthesis also occurs. The methyl group donated by SAM and the adenosine released from SAH were both incorporated to caffeine [PMID 11418110]. The methyl group is used in the three N-methylation steps of caffeine biosynthesis, whereas adenosine is one of the sources of the purine ring of caffeine.
